Organism: Hordeum vulgare
Source: MapMan bin assignment (PLAZA 5.0)

Genes assigned to this bin (1):
- Horvu_MOREX_5H01G296300

MapMan bin: Cell cycle organisation > mitosis and meiosis > meiotic recombination > DNA strand exchange > HOP2-MND1 presynaptic filament stabilization complex > component MND1
Identifier: 13.3.5.4.5.1
Parent bin: Cell cycle organisation > mitosis and meiosis > meiotic recombination > DNA strand exchange > HOP2-MND1 presynaptic filament stabilization complex
